Pathway: Terpenoid backbone biosynthesis - Xenorhabdus poinarii
KEGG pathway xpo00900
Organism: Xenorhabdus poinarii (Prokaryotes > Bacteria > Enterobacteria > Xenorhabdus)
Projected from a reference pathway through KEGG orthologs, so not all of it need apply to this organism.
Class: Metabolism > Metabolism of terpenoids and polyketides

Terpenoids, also known as isoprenoids, are a large class of natural products consisting of isoprene (C5) units. There are two biosynthetic pathways, the mevalonate pathway and the non-mevalonate pathway or the MEP/DOXP pathway, for the terpenoid building blocks: isopentenyl diphosphate (IPP) and dimethylallyl diphosphate (DMAPP). The action of prenyltransferases then generates higher-order building blocks: geranyl diphosphate (GPP), farsenyl diphosphate (FPP), and geranylgeranyl diphosphate (GGPP), which are the precursors of monoterpenoids (C10), sesquiterpenoids (C15), and diterpenoids (C20), respectively. Condensation of these building blocks gives rise to the precursors of sterols (C30) and carotenoids (C40). The MEP/DOXP pathway is absent in higher animals and fungi, but in green plants the MEP/DOXP and mevalonate pathways co-exist in separate cellular compartments. The MEP/DOXP pathway, operating in the plastids, is responsible for the formation of essential oil monoterpenes and linalyl acetate, some sesquiterpenes, diterpenes, and carotenoids and phytol. The mevalonate pathway, operating in the cytosol, gives rise to triterpenes, sterols, and most sesquiterpenes.

## C5 isoprenoid biosynthesis, non-mevalonate pathway (module M00096, partly present)
1. D-Glyceraldehyde 3-phosphate + Pyruvate <=> 1-Deoxy-D-xylulose 5-phosphate. Pyruvate + D-Glyceraldehyde 3-phosphate <=> 1-Deoxy-D-xylulose 5-phosphate + CO2 (R05636, EC 2.2.1.7). Catalysed by 1-deoxy-D-xylulose-5-phosphate synthase: dxs (XPG1_0446).
2. 1-Deoxy-D-xylulose 5-phosphate => 2-C-Methyl-D-erythritol 4-phosphate. 2-C-Methyl-D-erythritol 4-phosphate + NADP+ <=> 1-Deoxy-D-xylulose 5-phosphate + NADPH + H+ (R05688, EC 1.1.1.267). Catalysed by 1-deoxy-D-xylulose-5-phosphate reductoisomerase: dxr (XPG1_2965).
3. 2-C-Methyl-D-erythritol 4-phosphate => 4-(Cytidine 5'-diphospho)-2-C-methyl-D-erythritol. 2-C-Methyl-D-erythritol 4-phosphate + CTP <=> 4-(Cytidine 5'-diphospho)-2-C-methyl-D-erythritol + Diphosphate (R05633, EC 2.7.7.60). Catalysed by 2-C-methyl-D-erythritol 4-phosphate cytidylyltransferase: ispD (XPG1_2769).
4. 4-(Cytidine 5'-diphospho)-2-C-methyl-D-erythritol => 2-Phospho-4-(cytidine 5'-diphospho)-2-C-methyl-D-erythritol. 4-(Cytidine 5'-diphospho)-2-C-methyl-D-erythritol + ATP <=> 2-Phospho-4-(cytidine 5'-diphospho)-2-C-methyl-D-erythritol + ADP (R05634, EC 2.7.1.148). Catalysed by 4-diphosphocytidyl-2-C-methyl-D-erythritol kinase: ispE (XPG1_1892).
5. 2-Phospho-4-(cytidine 5'-diphospho)-2-C-methyl-D-erythritol => 2-C-Methyl-D-erythritol 2,4-cyclodiphosphate. 2-Phospho-4-(cytidine 5'-diphospho)-2-C-methyl-D-erythritol <=> 2-C-Methyl-D-erythritol 2,4-cyclodiphosphate + CMP (R05637, EC 4.6.1.12). Catalysed by 2-C-methyl-D-erythritol 2,4-cyclodiphosphate synthase: ispF (XPG1_2768).
6. 2-C-Methyl-D-erythritol 2,4-cyclodiphosphate => 1-Hydroxy-2-methyl-2-butenyl 4-diphosphate. 2-C-Methyl-D-erythritol 2,4-cyclodiphosphate + 2 Reduced ferredoxin <=> 1-Hydroxy-2-methyl-2-butenyl 4-diphosphate + H2O + 2 Oxidized ferredoxin (R08689, EC 1.17.7.1). Catalysed by (E)-4-hydroxy-3-methylbut-2-enyl-diphosphate synthase: ispG (XPG1_1108). Alternatively: 1-Hydroxy-2-methyl-2-butenyl 4-diphosphate + H2O + Oxidized flavodoxin <=> 2-C-Methyl-D-erythritol 2,4-cyclodiphosphate + Reduced flavodoxin (R10859, EC 1.17.7.3). Catalysed by (E)-4-hydroxy-3-methylbut-2-enyl-diphosphate synthase: ispG.
7. 1-Hydroxy-2-methyl-2-butenyl 4-diphosphate => Isopentenyl diphosphate. 1-Hydroxy-2-methyl-2-butenyl 4-diphosphate + 2 Reduced ferredoxin + 2 H+ <=> Isopentenyl diphosphate + 2 Oxidized ferredoxin + H2O (R05884, EC 1.17.7.4). Catalysed by 4-hydroxy-3-methylbut-2-en-1-yl diphosphate reductase: ispH (XPG1_2836).
8. Isopentenyl diphosphate <=> Dimethylallyl diphosphate. Reaction R01123. No gene is listed for this step.

## C10-C20 isoprenoid biosynthesis, bacteria (module M00364, partly present)
1. Dimethylallyl diphosphate + Isopentenyl diphosphate => Geranyl diphosphate. Dimethylallyl diphosphate + Isopentenyl diphosphate <=> Diphosphate + Geranyl diphosphate (R01658, EC 2.5.1.1). Catalysed by farnesyl diphosphate synthase: ispA (XPG1_0447).
2. Geranyl diphosphate + Isopentenyl diphosphate => trans,trans-Farnesyl diphosphate. Geranyl diphosphate + Isopentenyl diphosphate <=> Diphosphate + trans,trans-Farnesyl diphosphate (R02003, EC 2.5.1.10). Catalysed by farnesyl diphosphate synthase: ispA.
3. trans,trans-Farnesyl diphosphate + Isopentenyl diphosphate => Geranylgeranyl diphosphate. Reaction R02061. No gene is listed for this step.

## Further reactions
* trans-Anhydromevalonate 5-phosphate => Isopentenyl phosphate. trans-Anhydromevalonate 5-phosphate <=> Isopentenyl phosphate + CO2 (R12895, EC 4.1.1.126). Catalysed by flavin prenyltransferase: ubiX (XPG1_1210).
* 1-Hydroxy-2-methyl-2-butenyl 4-diphosphate => Dimethylallyl diphosphate. Dimethylallyl diphosphate + 2 Oxidized ferredoxin + H2O <=> 1-Hydroxy-2-methyl-2-butenyl 4-diphosphate + 2 Reduced ferredoxin + 2 H+ (R08210, EC 1.17.7.4). Catalysed by 4-hydroxy-3-methylbut-2-en-1-yl diphosphate reductase: ispH.
* trans,trans-Farnesyl diphosphate => di-trans,poly-cis-Undecaprenyl diphosphate. trans,trans-Farnesyl diphosphate + 8 Isopentenyl diphosphate <=> di-trans,poly-cis-Undecaprenyl diphosphate + 8 Diphosphate (R06447, EC 2.5.1.31). Catalysed by undecaprenyl diphosphate synthase: uppS (XPG1_2964).
* trans,trans-Farnesyl diphosphate => all-trans-Octaprenyl diphosphate. trans,trans-Farnesyl diphosphate + 5 Isopentenyl diphosphate <=> all-trans-Octaprenyl diphosphate + 5 Diphosphate (R09248, EC 2.5.1.90). Catalysed by octaprenyl-diphosphate synthase: ispB (XPG1_3404).

## Compounds on the reference map, across all species
Pyruvate; Acetyl-CoA; D-Glyceraldehyde 3-phosphate; Isopentenyl diphosphate; Dimethylallyl diphosphate; Acetoacetyl-CoA; Geranyl diphosphate; Geranylgeranyl diphosphate; (S)-3-Hydroxy-3-methylglutaryl-CoA; (R)-Mevalonate; trans,trans-Farnesyl diphosphate; (R)-5-Phosphomevalonate; (2E,6E)-Farnesol; (R)-5-Diphosphomevalonate; all-trans-Hexaprenyl diphosphate; cis-1,4-Polyisoprene; 2-trans,6-trans-Farnesal; all-trans-Nonaprenyl diphosphate; all-trans-Octaprenyl diphosphate; all-trans-Heptaprenyl diphosphate; Protein C-terminal S-farnesyl-L-cysteine; di-trans,poly-cis-Undecaprenyl diphosphate; Protein C-terminal S-farnesyl-L-cysteine methyl ester; Phytyl diphosphate; ditrans,polycis-Polyprenyl diphosphate; Polyprenol; 2-C-Methyl-D-erythritol 4-phosphate; 4-(Cytidine 5'-diphospho)-2-C-methyl-D-erythritol; 2-Phospho-4-(cytidine 5'-diphospho)-2-C-methyl-D-erythritol; 1-Deoxy-D-xylulose 5-phosphate; 2-C-Methyl-D-erythritol 2,4-cyclodiphosphate; 1-Hydroxy-2-methyl-2-butenyl 4-diphosphate; Isoprene; 2-cis,6-trans-Farnesyl diphosphate; all-trans-Decaprenyl diphosphate; trans,octacis-Decaprenyl diphosphate; Farnesylcysteine; 2-cis,6-cis-Farnesyl diphosphate; tritrans,heptacis-Undecaprenyl diphosphate; trans,polycis-Polyprenyl diphosphate; S-Farnesyl protein; trans,trans-Farnesyl phosphate; Isopentenyl phosphate; (R)-Mevalonate 3-phosphate; (R)-Mevalonate 3,5-bisphosphate; trans-Anhydromevalonate 5-phosphate

## Related pathways
* Glycolysis / Gluconeogenesis; Ubiquinone and other terpenoid-quinone biosynthesis; Cysteine and methionine metabolism
